Osmoregulated periplasmic glucan (OPG) biosynthesis in Thiorhodococcus minor

Class: Glycan metabolism. Proteins placed by automatic annotation (unreviewed entries).

Other members. Genes: G3446_09360 (A0A6M0JYD8)
